Molybdopterin biosynthesis in Streptomyces curacoi

Class: Cofactor biosynthesis. Proteins placed by automatic annotation (unreviewed entries).

Member: molybdopterin molybdotransferase (EC 2.10.1.1). Genes: AQI70_25005 (A0A117P2P5), AQI70_07195 (A0A117PHY1)
  adenylyl-molybdopterin + molybdate = Mo-molybdopterin + AMP + H(+) [RHEA:35047]
Member: GTP 3',8-cyclase (EC 4.1.99.22). Genes: moaA (AQI70_00155, A0A117PLC3)
  GTP + AH2 + S-adenosyl-L-methionine = (8S)-3',8-cyclo-7,8-dihydroguanosine 5'-triphosphate + 5'-deoxyadenosine + L-methionine + A + H(+) [RHEA:49576]
Member: cyclic pyranopterin monophosphate synthase (EC 4.6.1.17). Genes: moaC (AQI70_25010, A0A117P2Q9)
  (8S)-3',8-cyclo-7,8-dihydroguanosine 5'-triphosphate = cyclic pyranopterin phosphate + diphosphate [RHEA:49580]
Other members. Genes: AQI70_25015 (A0A117P2R1)
